A KEGG organism pathway
Organism: Ignavibacterium album (Prokaryotes > Bacteria > Ignavibacteriota > Ignavibacterium)
Derived from the reference map by orthology, which does not show that the pathway is active here.

Reaction sequence 1 (genes listed for only part of it):
Step 1: Chorismate <=> Isochorismate. Reaction R01717. No gene is listed for this step.
Step 2: Isochorismate => 2-Succinyl-5-enolpyruvyl-6-hydroxy-3-cyclohexene-1-carboxylate. Isochorismate + 2-Oxoglutarate <=> 2-Succinyl-5-enolpyruvyl-6-hydroxy-3-cyclohexene-1-carboxylate + CO2 (R08165, EC 2.2.1.9). Catalysed by 2-succinyl-5-enolpyruvyl-6-hydroxy-3-cyclohexene-1-carboxylate synthase: menD (IALB_1320).
Step 3: 2-Succinyl-5-enolpyruvyl-6-hydroxy-3-cyclohexene-1-carboxylate => (1R,6R)-6-Hydroxy-2-succinylcyclohexa-2,4-diene-1-carboxylate. 2-Succinyl-5-enolpyruvyl-6-hydroxy-3-cyclohexene-1-carboxylate <=> (1R,6R)-6-Hydroxy-2-succinylcyclohexa-2,4-diene-1-carboxylate + Pyruvate (R08166, EC 4.2.99.20). Catalysed by 2-succinyl-6-hydroxy-2,4-cyclohexadiene-1-carboxylate synthase: menH (IALB_1319).
Step 4: (1R,6R)-6-Hydroxy-2-succinylcyclohexa-2,4-diene-1-carboxylate => 2-Succinylbenzoate. 2-Succinylbenzoate + H2O <=> (1R,6R)-6-Hydroxy-2-succinylcyclohexa-2,4-diene-1-carboxylate (R04031, EC 4.2.1.113). Catalysed by o-succinylbenzoate synthase: menC (IALB_2901).
Step 5: 2-Succinylbenzoate => 2-Succinylbenzoyl-CoA. ATP + 2-Succinylbenzoate + CoA <=> AMP + Diphosphate + 2-Succinylbenzoyl-CoA (R04030, EC 6.2.1.26). Catalysed by o-succinylbenzoate---CoA ligase: menE (IALB_1316).
Step 6: 2-Succinylbenzoyl-CoA <=> 1,4-Dihydroxy-2-naphthoyl-CoA. 2-Succinylbenzoyl-CoA <=> 1,4-Dihydroxy-2-naphthoyl-CoA + H2O (R07263, EC 4.1.3.36). Catalysed by naphthoate synthase: menB (IALB_1318).
Step 7: 1,4-Dihydroxy-2-naphthoyl-CoA => 1,4-Dihydroxy-2-naphthoate. 1,4-Dihydroxy-2-naphthoyl-CoA + H2O <=> 1,4-Dihydroxy-2-naphthoate + CoA (R07262, EC 3.1.2.28). Catalysed by 1,4-dihydroxy-2-naphthoyl-CoA hydrolase: IALB_1315.
Step 8: 1,4-Dihydroxy-2-naphthoate + all-trans-Polyprenyl diphosphate => Demethylmenaquinol. all-trans-Polyprenyl diphosphate + 1,4-Dihydroxy-2-naphthoate <=> Demethylmenaquinol + Diphosphate + CO2 (R10757, EC 2.5.1.74). Catalysed by 1,4-dihydroxy-2-naphthoate polyprenyltransferase: menA (IALB_1317).
Step 9: Demethylmenaquinol => Menaquinol. Demethylmenaquinol + S-Adenosyl-L-methionine <=> Menaquinol + S-Adenosyl-L-homocysteine (R09736, EC 2.1.1.163). Catalysed by demethylmenaquinone methyltransferase / 2-methoxy-6-polyprenyl-1,4-benzoquinol methylase: ubiE (IALB_2352).

Further reactions:
  2-Methoxy-6-all-trans-polyprenyl-1,4-benzoquinol => 5-Methoxy-2-methyl-3-(all-trans-polyprenyl)benzene-1,4-diol. S-Adenosyl-L-methionine + 2-Methoxy-6-all-trans-polyprenyl-1,4-benzoquinol <=> S-Adenosyl-L-homocysteine + 5-Methoxy-2-methyl-3-(all-trans-polyprenyl)benzene-1,4-diol (R09737, EC 2.1.1.201). Catalysed by demethylmenaquinone methyltransferase / 2-methoxy-6-polyprenyl-1,4-benzoquinol methylase: ubiE.
  3-(4-Hydroxyphenyl)pyruvate => Homogentisate. 3-(4-Hydroxyphenyl)pyruvate + Oxygen <=> Homogentisate + CO2 (R02521, EC 1.13.11.27). Catalysed by 4-hydroxyphenylpyruvate dioxygenase: hppD (IALB_1673).
  2-Polyprenyl-6-methoxy-1,4-benzoquinone + S-Adenosyl-L-methionine <=> 2-Polyprenyl-3-methyl-6-methoxy-1,4-benzoquinone + S-Adenosyl-L-homocysteine (R08774). Catalysed by demethylmenaquinone methyltransferase / 2-methoxy-6-polyprenyl-1,4-benzoquinol methylase: ubiE.

Compounds on the reference map, across all species:
L-Tyrosine; 4-Hydroxybenzoate; p-Coumaroyl-CoA; Chorismate; Geranyl diphosphate; Ubiquinone; Homogentisate; 4-Coumarate; Menaquinone; Isochorismate; 3-(4-Hydroxyphenyl)pyruvate; all-trans-Hexaprenyl diphosphate; Ubiquinone-9; Phylloquinone; alpha-Tocopherol; gamma-Tocopherol; 2-Succinylbenzoate; 4-Hydroxybenzoyl-CoA; 2-Succinylbenzoyl-CoA; Phylloquinol; 1,4-Dihydroxy-2-naphthoate; 3-(4-Hydroxyphenyl)lactate; 3-Nonaprenyl-4-hydroxybenzoate; 4-(beta-D-Glucosyloxy)benzoate; all-trans-Nonaprenyl diphosphate; all-trans-Octaprenyl diphosphate; 3-Hexaprenyl-4,5-dihydroxybenzoate; 3-Hexaprenyl-4-hydroxy-5-methoxybenzoate; Phytyl diphosphate; 2-Hexaprenyl-6-methoxyphenol; 2-Hexaprenyl-6-methoxy-1,4-benzoquinone; 2-Hexaprenyl-3-methyl-6-methoxy-1,4-benzoquinone; 2-Hexaprenyl-3-methyl-5-hydroxy-6-methoxy-1,4-benzoquinone; 2-Polyprenylphenol; 3-Octaprenyl-4-hydroxybenzoate; 2-Octaprenylphenol; 2-Octaprenyl-6-hydroxyphenol; 2-Octaprenyl-6-methoxyphenol; 2-Octaprenyl-6-methoxy-1,4-benzoquinone; 2-Octaprenyl-3-methyl-6-methoxy-1,4-benzoquinone; 2-Octaprenyl-3-methyl-5-hydroxy-6-methoxy-1,4-benzoquinone; (1R,6R)-6-Hydroxy-2-succinylcyclohexa-2,4-diene-1-carboxylate; 2-Demethylmenaquinone; Menaquinol; all-trans-Polyprenyl diphosphate; 4-Hydroxy-3-polyprenylbenzoate; Vitamin K1 epoxide; Spirodilactone; Plastoquinone-9; Geranylhydroquinone; 2-Phytyl-1,4-naphthoquinone; 3-Hexaprenyl-4-hydroxybenzoate; delta-Tocopherol; beta-Tocopherol; 1,4-Dihydroxy-2-naphthoyl-CoA; 2-Methyl-6-phytylquinol; 2,3-Dimethyl-5-phytylquinol; 2-Succinyl-5-enolpyruvyl-6-hydroxy-3-cyclohexene-1-carboxylate; Futalosine; Dehypoxanthine futalosine; Cyclic dehypoxanthine futalosine; 1,4-Dihydroxy-6-naphthoate; Shikonin; all-trans-Decaprenyl diphosphate; 2-Polyprenyl-6-hydroxyphenol; 2-Polyprenyl-6-methoxyphenol; 3,4-Dihydroxy-5-polyprenylbenzoate; 3-Methoxy-4-hydroxy-5-polyprenylbenzoate; 2-Polyprenyl-6-methoxy-1,4-benzoquinone; 2-Polyprenyl-3-methyl-6-methoxy-1,4-benzoquinone; 2-Polyprenyl-3-methyl-5-hydroxy-6-methoxy-1,4-benzoquinone; Ubiquinone-6; Ubiquinone-8; 2-Methyl-6-solanyl-1,4-benzoquinol; Geranyl-hydroxybenzoate; 3''-Hydroxy-geranylhydroquinone; Deoxyshikonin; Dihydroechinofuran; Dihydroshikonofuran; 2,3-Epoxymenaquinone

The pathway described above: Ubiquinone and other terpenoid-quinone biosynthesis - Ignavibacterium album
KEGG pathway ial00130
Class: Metabolism > Metabolism of cofactors and vitamins

Ubiquinone (UQ), also called coenzyme Q, and plastoquinone (PQ) are electron carriers in oxidative phosphorylation and photosynthesis, respectively. The quinoid nucleus of ubiquinone is derived from the shikimate pathway; 4-hydroxybenzoate is directly formed from chorismate in bacteria, while it can be formed from either chorismate or tyrosine in yeast. The following biosynthesis of terpenoid moiety involves reactions of prenylation, decarboxylation, and three hydroxylations alternating with three methylations. The order of these reactions are somewhat different between bacteria and yeast. Phylloquinone (vitamin K1), menaquinone (vitamin K2), and tocopherol (vitamin E) are fat-soluble vitamins. Phylloquinone is a compound present in all photosynthetic plants serving as a cofactor for photosystem I-mediated electron transport. Menaquinone is an obligatory component of the electron-transfer pathway in bacteria.
